1-deoxy-D-xylulose 5-phosphate biosynthesis in Flavobacterium flevense

Class: Metabolic intermediate biosynthesis. Proteins placed by automatic annotation (unreviewed entries).

Sub-pathway: 1-deoxy-D-xylulose 5-phosphate from D-glyceraldehyde 3-phosphate and pyruvate
Step 1 of 1: 1-deoxy-D-xylulose-5-phosphate synthase (EC 2.2.1.7). Genes: dxs (FFL01_12860, A0A4Y4AXV1)
  D-glyceraldehyde 3-phosphate + pyruvate + H(+) = 1-deoxy-D-xylulose 5-phosphate + CO2 [RHEA:12605]
